EMBL GEMs Desulfovibrio alkalitolerans DSM 16529: Vitamins and Cofactor Biosynthesis
Organism: Desulfovibrio alkalitolerans DSM 16529
10 reactions and 8 genes.
The model file names no subsystems; reactions are grouped by the subsystem or pathway that their identifiers have in BiGG, VMH, KEGG or MetaCyc, so a group may be only a fragment of its pathway.

- Chorismate + H+ + IMP + Phosphoenolpyruvate => CO2 + 2 Phosphate + Pyruvate + Futalosine in the cytosol. Futalosine synthase, encoded by WP_020887769.1.
- H2O + Futalosine => Hypoxanthine + De-hypoxanthine futalosine in the cytosol. Futalosine hydrolase (EC 3.2.2.26), encoded by WP_052167322.1.
- 2 S-Adenosyl-L-methionine + 2 Flavodoxin reduced + De-hypoxanthine futalosine => 2 5'-Deoxyadenosine + 2 Flavodoxin semi oxidized + 2 L-Methionine + Cyclic de-hypoxanthine futalosine in the cytosol. Dehypoxanthinylfutalosine cyclase, encoded by WP_020887770.1 or WP_020887771.1.
- Cyclic de-hypoxanthine futalosine => 1,4-Dihydroxy-2-naphthoate + D-Glyceraldehyde in the cytosol. 1,4-dihydroxy-6-naphthoate synthase, encoded by WP_020887772.1.
- 4-Amino-5-hydroxymethyl-2-methylpyrimidine + CTP => 4-Amino-2-methyl-5-phosphomethylpyrimidine + CDP + H+ in the cytosol. Hydroxymethylpyrimidine kinase (CTP), encoded by WP_020886184.1.
- 4-Amino-5-hydroxymethyl-2-methylpyrimidine + UTP => 4-Amino-2-methyl-5-phosphomethylpyrimidine + H+ + UDP in the cytosol. Hydroxymethylpyrimidine kinase (UTP), encoded by WP_020886184.1.
- 4-Amino-5-hydroxymethyl-2-methylpyrimidine + GTP => 4-Amino-2-methyl-5-phosphomethylpyrimidine + GDP + H+ in the cytosol. Hydroxymethylpyrimidine kinase (GTP), encoded by WP_020886184.1.
- 2-C-methyl-D-erythritol 2,4-cyclodiphosphate + H+ + Ferredoxin (reduced form 4:2) => 1-hydroxy-2-methyl-2-(E)-butenyl 4-diphosphate + H2O + Ferredoxin (oxidized form 4:2) in the cytosol. 2C-methyl-D-erythritol 2,4 cyclodiphosphate dehydratase, encoded by WP_020886843.1.
- Flavin adenine dinucleotide reduced + H+ + 5,10-Methylenetetrahydrofolate => 5-Methyltetrahydrofolate + Flavin adenine dinucleotide oxidized in the cytosol. 5,10-methylenetetrahydrofolate reductase (FADH2) (EC 1.7.99.5), no gene assigned.
- D-4'-Phosphopantothenate + CTP + L-Cysteine => N-((R)-4-Phosphopantothenoyl)-L-cysteine + CDP + H+ + Phosphate in the cytosol. Phosphopantothenate-cysteine ligase (EC 6.3.2.5), encoded by WP_020886657.1.